Chromatin organisation > nucleosome remodeling > SWI/SNF chromatin remodeling complexes > BAF-type modules > component GLTSCR
Durio zibethinus, MapMan bin assignment (PLAZA 5.0)

Identifier: 12.4.1.2.4
Parent bin: Chromatin organisation > nucleosome remodeling > SWI/SNF chromatin remodeling complexes > BAF-type modules

Genes assigned to this bin (2):
- Duzib128G1942
- Duzib177G0889
